DNA replication Initiation

Organism: Eragrostis tef
Source: Plant Reactome R-ETE-9675824; GO: DNA replication initiation (GO:0006270)

Inferred computationally, by protein orthology, from the curated rice pathway; names of forms and residue numbers follow that pathway's proteins.

Part of: Synthesis of DNA

Steps, following the curated links (steps without a link are placed after those that make their inputs):

(1) Formation of GINS complex
Homologues of PSF1 + Homologues of PSF2 + Homologues of PSF3 + Homologues of SLD5 -> GINS complex
Takes place in: nucleoplasm
Where:
  Homologues of PSF1 = any of Et_9B_064530, Et_9A_061956
  Homologues of PSF2 = any of Et_3A_026000, Et_3B_030355, Et_9B_065073, Et_9A_062554
  Homologues of PSF3 = any of Et_8B_059149, Et_8A_056778, Et_3A_023858, Et_3B_028320
  Homologues of SLD5 = any of Et_9B_065199, Et_9A_062640
  GINS complex = complex of Homologues of PSF1, Homologues of PSF2, Homologues of PSF3, Homologues of SLD5
Next: step 2

(2) Recruitment of multiple proteins at replication fork
Homologues of CDC45 + GINS complex + MCM2-7 + Replication Fork -> Unwinding complex at replication fork
Takes place in: nucleoplasm
Where:
  Homologues of CDC45 = any of Et_6A_047715, Et_10A_000081, Et_10B_002417, Et_6B_050138
  MCM2-7 = complex of Homologues of MCM2, Homologues of MCM3, Homologues of MCM4, Homologues of MCM5, Homologues of MCM6, Homologues of MCM7
  Homologues of MCM2 = any of Et_9A_061470, Et_9B_064038
  Homologues of MCM3 = any of Et_2A_017215, Et_2B_021206
  Homologues of MCM4 = any of Et_3B_028501, Et_3A_024057
  Homologues of MCM5 = any of Et_1A_005870, Et_1B_010773
  Homologues of MCM6 = any of Et_9B_065591, Et_9A_063053
  Homologues of MCM7 = any of Et_10B_003719, Et_10A_001637
  Unwinding complex at replication fork = complex of Replication Fork, Homologues of CDC45, GINS complex, MCM2-7

(3) Synthesis of 6-10 nucelotide RNA primer at origin
DNA polymerase alpha:primase:POLE:origin complex + NTP -> POLE + RNA primer:origin duplex:DNA polymerase alpha:primase complex
Takes place in: nucleoplasm
Enzyme or catalyst: DNA polymerase alpha:primase:POLE:origin complex, DNA-directed RNA polymerase activity (EC 2.7.7.6)
Where:
  DNA polymerase alpha:primase:POLE:origin complex = complex of Homologues of POLA1, Homologues of POLA2, Homologues of POLA3, Ghost homologue of POLA4, 2 Ghost homologue of POLE1, Ghost homologue of POLE2, Homologues of POLE2, origin of replication
  Homologues of POLA1 = any of Et_3B_029876, Et_3A_025533
  Homologues of POLA2 = any of Et_10A_000754, Et_10B_002884
  Homologues of POLA3 = any of Et_2B_021757, Et_2A_017734
  Homologues of POLE2 = any of Et_8A_057637, Et_8B_059998
  NTP = any of ATP, CTP, GTP, UTP
  POLE = complex of Ghost homologue of POLE1, Homologues of POLE2
  RNA primer:origin duplex:DNA polymerase alpha:primase complex = complex of RNA primer, origin of replication, DNA polymerase alpha:primase
  DNA polymerase alpha:primase = complex of Homologues of POLA1, Homologues of POLA2, Homologues of POLA3, Ghost homologue of POLA4
Follows, from another pathway: Binding of DNA polymerase alpha:primase at origin (in Activation of pre-replication complex)
Next: step 4

(4) Synthesis of 20 nucelotide primer at origin
RNA primer:origin duplex:DNA polymerase alpha:primase complex + dATP + dCTP + dGTP + dTTP -> RNA primer:origin duplex:DNA primer
Takes place in: nucleoplasm
Enzyme or catalyst: DNA polymerase alpha:primase, DNA-directed DNA polymerase activity (EC 2.7.7.7)
Where:
  RNA primer:origin duplex:DNA primer = complex of DNA primer, RNA primer:origin duplex:DNA polymerase alpha:primase complex
Leads on, in another pathway, to: Binding of RFC (in Leading strand synthesis)

(5) MCM2-7 mediated fork unwinding
Replication Fork -> Unwound Replication Fork
Takes place in: nucleoplasm
Enzyme or catalyst: MCM2-7, helicase activity
Follows, from another pathway: Loading of MCM2-7 (in Assembly of pre-replication complex)
Leads on, in another pathway, to: Leading strand synthesis; Lagging strand synthesis

Members (36): Et_10A_000081, Et_10A_000754, Et_10A_001637, Et_10B_002417, Et_10B_002884, Et_10B_003719, Et_1A_005870, Et_1B_010773, Et_2A_017215, Et_2A_017734, Et_2B_021206, Et_2B_021757, Et_3A_023858, Et_3A_024057, Et_3A_025533, Et_3A_026000, Et_3B_028320, Et_3B_028501, Et_3B_029876, Et_3B_030355, Et_6A_047715, Et_6B_050138, Et_8A_056778, Et_8A_057637, Et_8B_059149, Et_8B_059998, Et_9A_061470, Et_9A_061956, Et_9A_062554, Et_9A_062640, Et_9A_063053, Et_9B_064038, Et_9B_064530, Et_9B_065073, Et_9B_065199, Et_9B_065591